Organism: Deinococcus detaillensis. Proteins placed by automatic annotation (unreviewed entries).

Member: glucose-1-phosphate adenylyltransferase (EC 2.7.7.27). Genes: glgC (FNU79_05485, A0A553V4B2)
  alpha-D-glucose 1-phosphate + ATP + H(+) = ADP-alpha-D-glucose + diphosphate [RHEA:12120]
Member: starch synthase (EC 2.4.1.21). Genes: glgA (FNU79_01990, A0A553V6F0)
  [(1->4)-alpha-D-glucosyl](n) + ADP-alpha-D-glucose = [(1->4)-alpha-D-glucosyl](n+1) + ADP + H(+) [RHEA:18189]
Other members. Genes: glgB (FNU79_07575, A0A553V2M5)

Pathway: glycogen biosynthesis (glycan biosynthesis) in Deinococcus detaillensis.
